L-methionine biosynthesis via salvage pathway in Bacillus fungorum

Class: Amino-acid biosynthesis. Proteins placed by automatic annotation (unreviewed entries).

Sub-pathway: S-methyl-5-thio-alpha-D-ribose 1-phosphate from S-methyl-5'-thioadenosine (hydrolase route)
Step 1 of 2: adenosylhomocysteine nucleosidase (EC 3.2.2.9); methylthioadenosine nucleosidase (EC 3.2.2.16). Genes: mtnN (CO726_00080, A0A2G6QIT5)
  S-methyl-5'-thioadenosine + H2O = 5-(methylsulfanyl)-D-ribose + adenine [RHEA:13617]
  S-adenosyl-L-homocysteine + H2O = S-(5-deoxy-D-ribos-5-yl)-L-homocysteine + adenine [RHEA:17805]
  5'-deoxyadenosine + H2O = 5-deoxy-D-ribose + adenine [RHEA:29859]
Step 2 of 2: S-methyl-5-thioribose kinase (EC 2.7.1.100). Genes: mtnK (CO726_01920, A0A2G6QJY7)
  5-(methylsulfanyl)-D-ribose + ATP = 5-(methylsulfanyl)-alpha-D-ribose 1-phosphate + ADP + H(+) [RHEA:22312]

Sub-pathway: L-methionine from S-methyl-5-thio-alpha-D-ribose 1-phosphate
Step 1 of 6: S-methyl-5-thioribose-1-phosphate isomerase (EC 5.3.1.23). Genes: mtnA (CO726_01925, A0A2G6QJQ4)
  5-(methylsulfanyl)-alpha-D-ribose 1-phosphate = 5-(methylsulfanyl)-D-ribulose 1-phosphate [RHEA:19989]
Step 2 of 6: methylthioribulose 1-phosphate dehydratase (EC 4.2.1.109). Genes: mtnB (CO726_06625, A0A2G6QFT0), mtnB (CO726_01895, A0A2G6QJW1)
  5-(methylsulfanyl)-D-ribulose 1-phosphate = 5-methylsulfanyl-2,3-dioxopentyl phosphate + H2O [RHEA:15549]
Step 3 of 6: 2,3-diketo-5-methylthiopentyl-1-phosphate enolase (EC 5.3.2.5). Genes: mtnW (CO726_01905, A0A2G6QJR8)
  5-methylsulfanyl-2,3-dioxopentyl phosphate = 2-hydroxy-5-methylsulfanyl-3-oxopent-1-enyl phosphate [RHEA:18769]
Step 4 of 6: 2-hydroxy-3-keto-5-methylthiopentenyl-1-phosphate phosphatase (EC 3.1.3.87). Genes: mtnX (CO726_01900, A0A2G6QJQ1)
  2-hydroxy-5-methylsulfanyl-3-oxopent-1-enyl phosphate + H2O = 1,2-dihydroxy-5-(methylsulfanyl)pent-1-en-3-one + phosphate [RHEA:14481]
Step 5 of 6: acireductone dioxygenase (Ni(2+)-requiring) (EC 1.13.11.53); acireductone dioxygenase (Fe(2+)-requiring) (EC 1.13.11.54). Genes: mtnD (CO726_01890, A0A2G6QL68)
  1,2-dihydroxy-5-(methylsulfanyl)pent-1-en-3-one + O2 = 3-(methylsulfanyl)propanoate + CO + formate + 2 H(+) [RHEA:14161]
  1,2-dihydroxy-5-(methylsulfanyl)pent-1-en-3-one + O2 = 4-methylsulfanyl-2-oxobutanoate + formate + 2 H(+) [RHEA:24504]

Not placed at a step:
Other members. Genes: CO726_13340 (A0A2G6QDP4)
